Organism: Micractinium conductrix. Proteins placed by automatic annotation (unreviewed entries).

Member: molybdopterin-synthase adenylyltransferase (EC 2.7.7.80); molybdopterin synthase sulfurtransferase (EC 2.8.1.11). Genes: MOCS3 (C2E20_5884, A0A2P6V9C7)
  [molybdopterin-synthase sulfur-carrier protein]-C-terminal Gly-Gly + ATP + H(+) = [molybdopterin-synthase sulfur-carrier protein]-C-terminal Gly-Gly-AMP + diphosphate [RHEA:43616]
  [molybdopterin-synthase sulfur-carrier protein]-C-terminal Gly-Gly-AMP + S-sulfanyl-L-cysteinyl-[cysteine desulfurase] + AH2 = [molybdopterin-synthase sulfur-carrier protein]-C-terminal-Gly-aminoethanethioate + L-cysteinyl-[cysteine desulfurase] + A + AMP + 2 H(+) [RHEA:48612]
Member: tRNA carboxymethyluridine synthase (EC 2.3.1.311). Genes: C2E20_1486 (A0A2P6VNZ9)
  uridine(34) in tRNA + acetyl-CoA + S-adenosyl-L-methionine + H2O = 5-(carboxymethyl)uridine(34) in tRNA + 5'-deoxyadenosine + L-methionine + CoA + 2 H(+) [RHEA:61020]
Other members. Genes: C2E20_8893 (A0A2P6V033), C2E20_8726 (A0A2P6V0K6), C2E20_7955 (A0A2P6V2U7), C2E20_5907 (A0A2P6V9D9), C2E20_2870 (A0A2P6VIG8), C2E20_1538 (A0A2P6VMF9), g640 (C2E20_0640, A0A2P6VQA0), g651 (C2E20_0651, A0A2P6VS10)

Pathway: 5-methoxycarbonylmethyl-2-thiouridine-tRNA biosynthesis (trna modification) in Micractinium conductrix.
